Organism: Pseudoalteromonas espejiana. Proteins placed by automatic annotation (unreviewed entries).

Sub-pathway: dimethylallyl diphosphate from (2E)-4-hydroxy-3-methylbutenyl diphosphate
Step 1 of 1: 4-hydroxy-3-methylbut-2-enyl diphosphate reductase (EC 1.17.7.4). Genes: ispH (PES01_02660, A0A510XS15)
  isopentenyl diphosphate + 2 oxidized [2Fe-2S]-[ferredoxin] + H2O = (2E)-4-hydroxy-3-methylbut-2-enyl diphosphate + 2 reduced [2Fe-2S]-[ferredoxin] + 2 H(+) [RHEA:24488]
  dimethylallyl diphosphate + 2 oxidized [2Fe-2S]-[ferredoxin] + H2O = (2E)-4-hydroxy-3-methylbut-2-enyl diphosphate + 2 reduced [2Fe-2S]-[ferredoxin] + 2 H(+) [RHEA:24825]

Pathway: dimethylallyl diphosphate biosynthesis (isoprenoid biosynthesis) in Pseudoalteromonas espejiana.
